ethylene biosynthesis I (plants)

Organism: Oropetium thomaeum
Source: OthomaeumCyc enzyme list, placed on PMN pathways by enzyme name (computationally predicted pathway/genome database)

Reactions in order:
1. ATP + L-methionine + H2O => S-adenosyl-L-methionine + phosphate + diphosphate (EC 2.5.1.6; S-ADENMETSYN-RXN)
   enzyme: methionine adenosyltransferase, encoded by Oropetium_20150105_22940, Oropetium_20150105_15452, Oropetium_20150105_22266
2. S-adenosyl-L-methionine => H+ + S-methyl-5'-thioadenosine + 1-aminocyclopropane-1-carboxylate (EC 4.4.1.14; 4.4.1.14-RXN)
   enzyme: 1-aminocyclopropane-1-carboxylate synthase, encoded by Oropetium_20150105_03180, Oropetium_20150105_07426, Oropetium_20150105_07377, Oropetium_20150105_28067, Oropetium_20150105_16986, Oropetium_20150105_01457
3. H+ + L-ascorbate + 1-aminocyclopropane-1-carboxylate + dioxygen => 2 H2O + ethene + dehydroascorbate + hydrogen cyanide + CO2 (EC 1.14.17.4; ETHYL-RXN)
   enzyme: 1-aminocyclopropane-1-carboxylate oxidase, encoded by Oropetium_20150105_02924, Oropetium_20150105_01851, Oropetium_20150105_15544, Oropetium_20150105_15543, Oropetium_20150105_14833, Oropetium_20150105_01849, Oropetium_20150105_21662, Oropetium_20150105_19578, Oropetium_20150105_04354, Oropetium_20150105_16208, Oropetium_20150105_17580, Oropetium_20150105_02923

Genes (21): Oropetium_20150105_22940, Oropetium_20150105_15452, Oropetium_20150105_22266, Oropetium_20150105_03180, Oropetium_20150105_07426, Oropetium_20150105_07377, Oropetium_20150105_28067, Oropetium_20150105_16986, Oropetium_20150105_01457, Oropetium_20150105_02924, Oropetium_20150105_01851, Oropetium_20150105_15544, Oropetium_20150105_15543, Oropetium_20150105_14833, Oropetium_20150105_01849, Oropetium_20150105_21662, Oropetium_20150105_19578, Oropetium_20150105_04354, Oropetium_20150105_16208, Oropetium_20150105_17580, Oropetium_20150105_02923

Identifier: ETHYL-PWY
Synonyms: ethene biosynthesis from methionine
Pathway class: Ethene Biosynthesis
Evidence in the reference record: experimental
References: PMID 19947911

Summary (from the reference record of this pathway):
General Information: Bacteria, fungi, and plants produce ethylene. In plants, ethylene is an important hormone that regulates plant growth and development. It is well-known as a fruit-ripening hormone and is biologically active in trace amounts. Ethylene also plays a general role as a growth inhibitor in promoting leaf and flower senescence and abscission. In plants, methionine is the only known precursor of ethylene biosynthesis. Ethylene is synthesized from methionine through intermediates S-adenosyl-methionine (SAM) and aminocyclopropane-carboxylate (ACC). Ethylene synthesis can be induced by environmental stress and other plant growth hormones such as auxin. Its production and action can be inhibited by specific ethylene inhibitors such as silver and high concentration of CO2.
